Glutamatergic synapse - Molossus molossus (Pallas's mastiff bat)
KEGG pathway mmf04724
Organism: Molossus molossus (Pallas's mastiff bat) (Eukaryotes > Animals > Mammals > Chiroptera)
The steps and any description are KEGG's general ones. This genome's genes are matched to them by orthology.
Class: Organismal Systems > Nervous system

Glutamate is the major excitatory neurotransmitter in the mammalian central nervous system(CNS). Glutamate is packaged into synaptic vesicles in the presynaptic terminal. Once released into the synaptic cleft, glutamate acts on postsynaptic ionotropic glutamate receptors (iGluRs) to mediate fast excitatory synaptic transmission. Glutamate can also act on metabotropic glutamate receptors (mGluRs) and exert a variety of modulatory effects through their coupling to G proteins and the subsequent recruitment of second messenger systems. Presynaptically localized Group II and Group III mGluRs are thought to represent the classical inhibitory autoreceptor mechanism that suppresses excess glutamate release. After its action on these receptors, glutamate can be removed from the synaptic cleft by EAATs located either on the presynaptic terminal, neighboring glial cells, or the postsynaptic neuron. In glia, glutamate is converted to glutamine, which is then transported back to the presynaptic terminal and converted back to glutamate.

Interactions and regulation (reference wiring, genes placed by orthology):
* Key: -> activation, -| inhibition, => induced expression, =| repressed expression, --- binding, -+- dissociation, ..> indirect effect, -/- lost interaction, ... state change.
* GRM7 -> GNAI1 group (GNAI1, GNAI2, GNAI3, GNAO1, GNB1, GNB2, GNB3, GNB4, GNB5, GNG2, GNG3, GNG4, GNG5, GNG7, GNG8, GNG10, GNG11, GNG14, GNG12, GNG13, GNGT1, GNGT2, 118638371 [GNG5], 118621254 [GNG10])
* GNAI1 group -> KCNJ3
* GNAI1 group -| ADCY1 group (ADCY1, ADCY2, ADCY3, ADCY4, ADCY5, ADCY6, ADCY7, ADCY8, ADCY9); CACNA1A
* ADCY1 group -> 3',5'-Cyclic AMP
* 3',5'-Cyclic AMP -> PRKACA/PRKACB
* KCNJ3 -| CACNA1A
* LZTS3 --- SHANK1/SHANK3/SHANK2
* SHANK1/SHANK3/SHANK2 --- HOMER2/HOMER1/HOMER3
* HOMER2/HOMER1/HOMER3 --- HOMER2/HOMER1/HOMER3
* HOMER2/HOMER1/HOMER3 --- GRM1/GRM5
* GRM1/GRM5 -> GRIN1 group (GRIN1, GRIN2A, GRIN2B, GRIN2C, GRIN2D, GRIN3A, GRIN3B); TRPC1; GNAQ; GNAS/118618304 [GNAS]
* GRM1/GRM5 --- HOMER2/HOMER1/HOMER3
* GRM1/GRM5 --- NCDN
* GRIN1 group --- DLG4
* DLG4 --- DLGAP1
* DLGAP1 --- SHANK1/SHANK3/SHANK2
* GNAS/118618304 [GNAS] -> ADCY1 group
* ADCY1 group -> L-Glutamine
* L-Glutamine -> PRKACA/PRKACB
* GNAQ -> PLCB1 group (PLCB1, PLCB4, PLCB3, PLCB2)
* PLCB1 group -> D-myo-Inositol 1,4,5-trisphosphate; Diacylglycerol
* Diacylglycerol -> PRKCA/PRKCB/PRKCG
* PRKCA/PRKCB/PRKCG -> PLA2G4B group (PLA2G4B, PLA2G4E, PLA2G4F, PLA2G4A, PLA2G4D); PLD1/PLD2; MAPK1/MAPK3
* D-myo-Inositol 1,4,5-trisphosphate -> ITPR1/ITPR2/ITPR3
* HOMER2/HOMER1/HOMER3 --- ITPR1/ITPR2/ITPR3
* PPP3CB group (PPP3CB, PPP3CA, PPP3CC, PPP3R1) -> GRM1/GRM5
* L-Glutamate -> GRM5; GRM3; GRM4/GRM8; GRM2/GRM3; GRIK1 group (GRIK1, GRIK2, GRIK3, GRIK4, GRIK5); GRIA1 group (GRIA1, GRIA2, GRIA3, GRIA4); GRIN1 group; GRM1/GRM5; GRM4/GRM6; GRM7/GRM8
* GRM2/GRM3 -> GNAI1 group; GRK2/GRK3
* GRM4/GRM8 -> GNAI1 group
* GRM2/GRM3 -> GNAI2 group (GNAI1, GNAI2, GNAI3, GNAO1)
* GNAI2 group -| ADCY1 group
* GRM7/GRM8 -> GNAI2 group
* GRM4/GRM6 -> GNAI2 group
* Calcium cation -> PRKCA/PRKCB/PRKCG

Genes:
* GRIA1 (118615286): glutamate receptor 1 isoform X1 [K05197]
* CACNA1A (118615449): voltage-dependent P/Q-type calcium channel subunit alpha-1A isoform X1 [K04344]
* GRIA2 (118615494): glutamate receptor 2 isoform X1 [K05198]
* SLC1A6 (118615598): excitatory amino acid transporter 4 [K05617]
* PRKACA (118615793): cAMP-dependent protein kinase catalytic subunit alpha [K04345; EC 2.7.11.11]
* GNG7 (118615888): guanine nucleotide-binding protein G(I)/G(S)/G(O) subunit gamma-7 [K04543]
* GRM6 (118616077): metabotropic glutamate receptor 6 [K04608]
* GNG14 (118616113): putative guanine nucleotide-binding protein G(I)/G(S)/G(O) subunit gamma-14 [K04347]
* GNB4 (118616885): guanine nucleotide-binding protein subunit beta-4 [K04538]
* PLD1 (118617100): phospholipase D1 isoform X1 [K01115; EC 3.1.4.4]
* ADCY5 (118617134): adenylate cyclase type 5 isoform X1 [K08045; EC 4.6.1.1]
* TRPC1 (118617139): short transient receptor potential channel 1 isoform X1 [K04964]
* GNB5 (118617165): guanine nucleotide-binding protein subunit beta-5 isoform X1 [K04539]
* GRIK1 (118617222): glutamate receptor ionotropic, kainate 1 isoform X1 [K05201]
* PLCB1 (118618293): 1-phosphatidylinositol 4,5-bisphosphate phosphodiesterase beta-1 [K05858; EC 3.1.4.11]
* GNAS (118618303): guanine nucleotide-binding protein G(s) subunit alpha isoforms XLas isoform X1 [K04632]
* 118618304: neuroendocrine secretory protein 55-like [K04632]
* DLGAP1 (118618713): disks large-associated protein 1 isoform X1 [K15008]
* PLCB4 (118618784): 1-phosphatidylinositol 4,5-bisphosphate phosphodiesterase beta-4 [K05858; EC 3.1.4.11]
* LZTS3 (118618968): leucine zipper putative tumor suppressor 3 isoform X1 [K26472]
* GRM8 (118619791): metabotropic glutamate receptor 8 isoform X1 [K04610]
* GNG11 (118619968): guanine nucleotide-binding protein G(I)/G(S)/G(O) subunit gamma-11 [K04546]
* GRM3 (118620000): metabotropic glutamate receptor 3 isoform X1 [K04606]
* GNGT1 (118620007): guanine nucleotide-binding protein G(T) subunit gamma-T1 [K04548]
* GNAI1 (118620140): guanine nucleotide-binding protein G(i) subunit alpha-1 [K04630]
* ADCY1 (118620164): adenylate cyclase type 1 [K08041; EC 4.6.1.1]
* GRIK2 (118621033): glutamate receptor ionotropic, kainate 2 isoform X1 [K05202]
* GRM1 (118621105): metabotropic glutamate receptor 1 isoform X1 [K04603]
* GRM4 (118621170): metabotropic glutamate receptor 4 isoform X1 [K04607]
* ITPR3 (118621173): inositol 1,4,5-trisphosphate receptor type 3 [K04960]
* 118621254: guanine nucleotide-binding protein G(I)/G(S)/G(O) subunit gamma-10-like [K04545]
* SLC38A1 (118623414): sodium-coupled neutral amino acid transporter 1 isoform X1 [K14990]
* ITPR2 (118623451): inositol 1,4,5-trisphosphate receptor type 2 isoform X1 [K04959]
* SLC38A2 (118623472): sodium-coupled neutral amino acid transporter 2 isoform X1 [K14207]
* GRIN2B (118623871): glutamate receptor ionotropic, NMDA 2B [K05210]
* ADCY6 (118623920): adenylate cyclase type 6 isoform X1 [K08046; EC 4.6.1.1]
* SLC17A8 (118624203): vesicular glutamate transporter 3 isoform X1 [K12302]
* CACNA1C (118624255): voltage-dependent L-type calcium channel subunit alpha-1C isoform X1 [K04850]
* GLS2 (118624323): glutaminase liver isoform, mitochondrial isoform X1 [K01425; EC 3.5.1.2]
* GNB3 (118624402): guanine nucleotide-binding protein G(I)/G(S)/G(T) subunit beta-3 [K07825]
* KCNJ3 (118625567): G protein-activated inward rectifier potassium channel 1 isoform X1 [K04997]
* GLS (118625732): glutaminase kidney isoform, mitochondrial isoform X1 [K01425; EC 3.5.1.2]
* NCDN (118626018): neurochondrin isoform X1 [K27819]
* SLC1A7 (118626084): excitatory amino acid transporter 5 isoform X1 [K05618]
* PRKACB (118626166): cAMP-dependent protein kinase catalytic subunit beta isoform X1 [K04345; EC 2.7.11.11]
* GNG5 (118626418): guanine nucleotide-binding protein G(I)/G(S)/G(O) subunit gamma-5 [K04542]
* GRIK3 (118626482): glutamate receptor ionotropic, kainate 3 [K05203]
* GNG12 (118626713): guanine nucleotide-binding protein G(I)/G(S)/G(O) subunit gamma-12 [K04347]
* GNG3 (118627522): guanine nucleotide-binding protein G(I)/G(S)/G(O) subunit gamma-3 [K04540]
* SLC1A2 (118627630): excitatory amino acid transporter 2 [K05613]
* GRK2 (118627698): beta-adrenergic receptor kinase 1 [K00910; EC 2.7.11.15]
* SLC17A6 (118627969): vesicular glutamate transporter 2 [K12302]
* PLCB3 (118628278): 1-phosphatidylinositol 4,5-bisphosphate phosphodiesterase beta-3 [K05858; EC 3.1.4.11]
* GRM5 (118628445): metabotropic glutamate receptor 5 isoform X1 [K04604]
* GRIA4 (118628465): glutamate receptor 4 isoform X1 [K05200]
* PLA2G4B (118628856): cytosolic phospholipase A2 beta [K16342; EC 3.1.1.4]
* SLC1A1 (118629264): excitatory amino acid transporter 3 [K05612]
* GRIN1 (118629438): glutamate receptor ionotropic, NMDA 1 isoform X1 [K05208]
* GNAQ (118629502): guanine nucleotide-binding protein G(q) subunit alpha isoform X1 [K04634]
* GRIN3A (118629696): glutamate receptor ionotropic, NMDA 3A [K05213]
* GNG2 (118629739): guanine nucleotide-binding protein G(I)/G(S)/G(O) subunit gamma-2 [K07826]
* GNG10 (118629801): guanine nucleotide-binding protein G(I)/G(S)/G(O) subunit gamma-10 [K04545]
* ADCY3 (118630645): adenylate cyclase type 3 [K08043; EC 4.6.1.1]
* PPP3R1 (118630745): calcineurin subunit B type 1 isoform X1 [K06268]
* ADCY4 (118631458): adenylate cyclase type 4 [K08044; EC 4.6.1.1]
* ADCY8 (118631528): adenylate cyclase type 8 isoform X1 [K08048; EC 4.6.1.1]
* PLCB2 (118632151): 1-phosphatidylinositol 4,5-bisphosphate phosphodiesterase beta-2 [K05858; EC 3.1.4.11]
* PPP3CB (118632179): serine/threonine-protein phosphatase 2B catalytic subunit beta isoform isoform X1 [K04348; EC 3.1.3.16]
* 118632353: LOW QUALITY PROTEIN: glutamine synthetase-like [K01915; EC 6.3.1.2]
* ITPR1 (118632878): inositol 1,4,5-trisphosphate receptor type 1 isoform X1 [K04958]
* CACNA1D (118632910): voltage-dependent L-type calcium channel subunit alpha-1D [K04851]
* GNAI2 (118632994): guanine nucleotide-binding protein G(i) subunit alpha-2 [K04630]
* GRM7 (118633161): metabotropic glutamate receptor 7 isoform X1 [K04609]
* GRM2 (118633246): metabotropic glutamate receptor 2 [K04605]
* SLC38A3 (118633415): sodium-coupled neutral amino acid transporter 3 [K13576]
* DLG4 (118633801): disks large homolog 4 isoform X1 [K11828]
* PRKCA (118633872): protein kinase C alpha type isoform X1 [K02677; EC 2.7.11.13]
* PLD2 (118633939): phospholipase D2 [K01115; EC 3.1.4.4]
* GRIN2C (118634176): glutamate receptor ionotropic, NMDA 2C [K05211]
* GNGT2 (118634527): guanine nucleotide-binding protein G(I)/G(S)/G(O) subunit gamma-T2 [K04549]
* PPP3CA (118634685): serine/threonine-protein phosphatase 2B catalytic subunit alpha isoform isoform X1 [K04348; EC 3.1.3.16]
* PLA2G4E (118634813): cytosolic phospholipase A2 epsilon [K16342; EC 3.1.1.4]
* GRIA3 (118636206): glutamate receptor 3 isoform X1 [K05199]
* GLUL (118637062): glutamine synthetase isoform X1 [K01915; EC 6.3.1.2]
* PLA2G4F (118637733): cytosolic phospholipase A2 zeta [K16342; EC 3.1.1.4]
* GNAI3 (118637975): guanine nucleotide-binding protein G(i) subunit alpha [K04630]
* PLA2G4A (118638018): cytosolic phospholipase A2 isoform X1 [K16342; EC 3.1.1.4]
* PRKCG (118638191): protein kinase C gamma type [K19663; EC 2.7.11.13]
* SHANK1 (118638277): SH3 and multiple ankyrin repeat domains protein 1 isoform X1 [K15009]
* 118638371: guanine nucleotide-binding protein G(I)/G(S)/G(O) subunit gamma-5-like [K04542]
* GNAO1 (118639180): guanine nucleotide-binding protein G(o) subunit alpha isoform X1 [K04534]
* GRIN2D (118639222): glutamate receptor ionotropic, NMDA 2D [K05212]
* GRIK5 (118639277): glutamate receptor ionotropic, kainate 5 isoform X1 [K05205]
* GNG8 (118639405): guanine nucleotide-binding protein G(I)/G(S)/G(O) subunit gamma-8 [K04544]
* SLC17A7 (118639424): vesicular glutamate transporter 1 [K12302]
* ADCY7 (118639510): adenylate cyclase type 7 isoform X1 [K08047; EC 4.6.1.1]
* GRIK4 (118639861): glutamate receptor ionotropic, kainate 4 [K05204]
* GRK3 (118639875): beta-adrenergic receptor kinase 2 isoform X1 [K00910; EC 2.7.11.15]
* MAPK1 (118640210): mitogen-activated protein kinase 1 [K04371; EC 2.7.11.24]
* GNG4 (118640651): guanine nucleotide-binding protein G(I)/G(S)/G(O) subunit gamma-4 [K04541]
* HOMER2 (118640822): homer protein homolog 2 isoform X1 [K15010]
* SHANK3 (118641147): SH3 and multiple ankyrin repeat domains protein 3 [K15009]
* PLA2G4D (118641275): cytosolic phospholipase A2 delta [K16342; EC 3.1.1.4]
* PRKCB (118641370): protein kinase C beta type isoform X1 [K19662; EC 2.7.11.13]
* GNB2 (118641555): guanine nucleotide-binding protein G(I)/G(S)/G(T) subunit beta-2 [K04537]
* HOMER1 (118641673): homer protein homolog 1 isoform X1 [K15010]
* GRIN2A (118641796): glutamate receptor ionotropic, NMDA 2A isoform X1 [K05209]
* ADCY9 (118642221): adenylate cyclase type 9 [K08049; EC 4.6.1.1]
* MAPK3 (118642307): mitogen-activated protein kinase 3 isoform X1 [K04371; EC 2.7.11.24]
* SLC1A3 (118642642): excitatory amino acid transporter 1 [K05614]
* GNG13 (118642671): guanine nucleotide-binding protein G(I)/G(S)/G(O) subunit gamma-13 [K04547]
* ADCY2 (118642779): adenylate cyclase type 2 [K08042; EC 4.6.1.1]
* SHANK2 (118643173): SH3 and multiple ankyrin repeat domains protein 2 isoform X1 [K15009]
* GNB1 (118643409): guanine nucleotide-binding protein G(I)/G(S)/G(T) subunit beta-1 [K04536]
* PPP3CC (118643595): serine/threonine-protein phosphatase 2B catalytic subunit gamma isoform isoform X1 [K04348; EC 3.1.3.16]
* HOMER3 (118643647): homer protein homolog 3 [K15010]
* GRIN3B (118643921): glutamate receptor ionotropic, NMDA 3B [K05214]

Compounds on the reference map, across all species:
L-Glutamate; L-Glutamine; Calcium cation; Diacylglycerol; Potassium cation; 3',5'-Cyclic AMP; D-myo-Inositol 1,4,5-trisphosphate; Sodium cation

Related pathways:
* Citrate cycle (TCA cycle); Calcium signaling pathway; Long-term potentiation; Synaptic vesicle cycle; Long-term depression
